One subsystem of AGORA2 Acutalibacter muris KB18, a genome-scale metabolic model of Acutalibacter muris KB18, version 2.01: 87 reactions and 5 genes.

1. 3-oxoacyl-[acyl-carrier-protein] synthase (n-C10:0), EC 2.3.1.41
   H+ + Malonyl-[acyl-carrier protein] + Octanoyl-ACP (n-C8:0ACP) -> 3-Oxodecanoyl-[acyl-carrier protein] + acyl carrier protein + CO2  (cytosol)
   Genes: ADH66_RS00185 and ADH66_RS00205
   MetaNetX MNXR81380

2. 3-oxoacyl-[acyl-carrier-protein] reductase (n-C10:0), EC 1.1.1.100
   3-Oxodecanoyl-[acyl-carrier protein] + H+ + NADPH <-> (R)-3-Hydroxydecanoyl-[acyl-carrier protein] + NADP+  (cytosol)
   Genes: ADH66_RS00190 or ADH66_RS00365
   MetaNetX MNXR68183

3. 10-methyl-undecanoyl-ACPmalonyl-[acyl-carrier-protein] C-acyltransferase (decarboxylating), EC 2.3.1.41
   10-methyl-undecanoyl-ACP + H+ + Malonyl-[acyl-carrier protein] -> 12-methyl-3-oxo-tridecanoyl-ACP + acyl carrier protein + CO2  (cytosol)
   Genes: ADH66_RS00185 and ADH66_RS00205
   MetaNetX MNXR47572

4. 12-methyl-3-oxo-tridecanoyl-ACPNADP+ oxidoreductase, EC 1.1.1.100
   12-methyl-3-oxo-tridecanoyl-ACP + H+ + NADPH <-> 12-methyl-3-hydroxy-tridecanoyl-ACP + NADP+  (cytosol)
   Genes: ADH66_RS00190 or ADH66_RS00365
   MetaNetX MNXR27700

5. 3-oxoacyl-[acyl-carrier-protein] synthase (n-C12:0), EC 2.3.1.41
   Decanoyl-ACP (n-C10:0ACP) + H+ + Malonyl-[acyl-carrier protein] -> 3-Oxododecanoyl-[acyl-carrier protein] + acyl carrier protein + CO2  (cytosol)
   Genes: ADH66_RS00185 and ADH66_RS00205
   MetaNetX MNXR81381

6. 3-oxoacyl-[acyl-carrier-protein] reductase (n-C12:0), EC 1.1.1.100
   3-Oxododecanoyl-[acyl-carrier protein] + H+ + NADPH <-> (R)-3-Hydroxydodecanoyl-[acyl-carrier protein] + NADP+  (cytosol)
   Genes: ADH66_RS00365 or ADH66_RS00190
   MetaNetX MNXR68184

7. 12-methyl-tridecanoyl-ACPmalonyl-[acyl-carrier-protein] C-acyltransferase (decarboxylating), EC 2.3.1.41
   12-methyl-tridecanoyl-ACP + H+ + Malonyl-[acyl-carrier protein] -> 14-methyl-3-oxo-pentadecanoyl-ACP + acyl carrier protein + CO2  (cytosol)
   Genes: ADH66_RS00185 and ADH66_RS00205
   MetaNetX MNXR47573

8. 14-methyl-3-oxo-pentadecanoyl-ACPNADP+ oxidoreductase, EC 1.1.1.100
   14-methyl-3-oxo-pentadecanoyl-ACP + H+ + NADPH <-> 14-methyl-3-hydroxy-pentadecanoyl-ACP + NADP+  (cytosol)
   Genes: ADH66_RS00365 or ADH66_RS00190
   MetaNetX MNXR27704

9. 3-oxoacyl-[acyl-carrier-protein] synthase (n-C14:0), EC 2.3.1.41
   Dodecanoyl-ACP (n-C12:0ACP) + H+ + Malonyl-[acyl-carrier protein] -> 3-Oxotetradecanoyl-[acyl-carrier protein] + acyl carrier protein + CO2  (cytosol)
   Genes: ADH66_RS00185 and ADH66_RS00205
   MetaNetX MNXR81382

10. 3-oxoacyl-[acyl-carrier-protein] reductase (n-C14:0), EC 1.1.1.100
   3-Oxotetradecanoyl-[acyl-carrier protein] + H+ + NADPH <-> (R)-3-Hydroxytetradecanoyl-[acyl-carrier protein] + NADP+  (cytosol)
   Genes: ADH66_RS00190 or ADH66_RS00365
   MetaNetX MNXR68185

11. 3-oxoacyl-[acyl-carrier-protein] synthase (n-C16:0), EC 2.3.1.41
   H+ + Malonyl-[acyl-carrier protein] + Myristoyl-ACP (n-C14:0ACP) -> 3-Oxohexadecanoyl-[acyl-carrier protein] + acyl carrier protein + CO2  (cytosol)
   Genes: ADH66_RS00205 and ADH66_RS00185
   MetaNetX MNXR81383

12. 3-oxoacyl-[acyl-carrier-protein] reductase (n-C16:0), EC 1.1.1.100
   3-Oxohexadecanoyl-[acyl-carrier protein] + H+ + NADPH <-> R-3-hydroxypalmitoyl-[acyl-carrier protein] + NADP+  (cytosol)
   Genes: ADH66_RS00365 or ADH66_RS00190
   MetaNetX MNXR68186

13. 3-oxoacyl-[acyl-carrier-protein] synthase (n-C18:0), EC 2.3.1.41
   H+ + Malonyl-[acyl-carrier protein] + Palmitoyl-ACP (n-C16:0ACP) -> 3-Oxooctadecanoyl-[acyl-carrier protein] + acyl carrier protein + CO2  (cytosol)
   Genes: ADH66_RS00205 and ADH66_RS00185
   MetaNetX MNXR79893

14. 3-oxoacyl-[acyl-carrier-protein] reductase (n-C18:0), EC 1.1.1.100
   3-Oxooctadecanoyl-[acyl-carrier protein] + H+ + NADPH <-> (R)-3-Hydroxyoctadecanoyl-[acyl-carrier protein] + NADP+  (cytosol)
   Genes: ADH66_RS00190 or ADH66_RS00365
   MetaNetX MNXR27735

15. 2-methylpropionyl-ACPmalonyl-[acyl-carrier-protein] C-acyltransferase (decarboxylating), EC 2.3.1.41
   2-methylpropionyl-ACP,isobutyryl-ACP + H+ + Malonyl-[acyl-carrier protein] -> 4-methyl-3-oxo-pentanoyl-ACP + acyl carrier protein + CO2  (cytosol)
   Genes: ADH66_RS00205 and ADH66_RS00185
   MetaNetX MNXR47568

16. 4-methyl-3-oxo-pentanoyl-ACPNADP+ oxidoreductase, EC 1.1.1.100
   4-methyl-3-oxo-pentanoyl-ACP + H+ + NADPH <-> 4-methyl-3-hydroxy-pentanoyl-ACP + NADP+  (cytosol)
   Genes: ADH66_RS00365 or ADH66_RS00190
   MetaNetX MNXR27684

17. 3-methylbutanoyl-ACPmalonyl-[acyl-carrier-protein] C-acyltransferase (decarboxylating), EC 2.3.1.41
   3-methylbutanoyl-ACP,isovaleryl-ACP + H+ + Malonyl-[acyl-carrier protein] -> 5-methyl-3-oxo-hexanoyl-ACP + acyl carrier protein + CO2  (cytosol)
   Genes: ADH66_RS00185 and ADH66_RS00205
   MetaNetX MNXR47561

18. 5-methyl-3-oxo-hexanoyl-ACPNADP+ oxidoreductase, EC 1.1.1.100
   5-methyl-3-oxo-hexanoyl-ACP + H+ + NADPH <-> 5-methyl-3-hydroxy-hexanoyl-ACP + NADP+  (cytosol)
   Genes: ADH66_RS00365 or ADH66_RS00190
   MetaNetX MNXR27659

19. 5-methyl-3-hydroxy-hexanoyl-ACP hydro-lyase, EC 4.2.1.59
   5-methyl-3-hydroxy-hexanoyl-ACP -> 5-methyl-trans-hex-2-enoyl-ACP + H2O  (cytosol)
   MetaNetX MNXR27660

20. 5mthex2eACP[c][e]:nad[c]P+ oxidoreductase (A-specific), EC 1.3.1.10
   5-methyl-trans-hex-2-enoyl-ACP + H+ + NADPH -> 5-methyl-hexanoyl-ACP + NADP+  (cytosol)
   MetaNetX MNXR27661

21. 5-methyl-hexanoyl-ACPmalonyl-[acyl-carrier-protein] C-acyltransferase (decarboxylating), EC 2.3.1.41
   5-methyl-hexanoyl-ACP + H+ + Malonyl-[acyl-carrier protein] -> 7-methyl-3-oxo-octanoyl-ACP + acyl carrier protein + CO2  (cytosol)
   Genes: ADH66_RS00205 and ADH66_RS00185
   MetaNetX MNXR47562

22. 7-methyl-3-oxo-octanoyl-ACPNADP+ oxidoreductase, EC 1.1.1.100
   7-methyl-3-oxo-octanoyl-ACP + H+ + NADPH <-> 7-methyl-3-hydroxy-octanoyl-ACP + NADP+  (cytosol)
   Genes: ADH66_RS00190 or ADH66_RS00365
   MetaNetX MNXR27663

23. 7-methyl-3-hydroxy-octanoyl-ACP hydro-lyase, EC 4.2.1.59
   7-methyl-3-hydroxy-octanoyl-ACP -> 7-methyl-trans-oct-2-enoyl-ACP + H2O  (cytosol)
   MetaNetX MNXR27664

24. 7mtoct2eACP[c][e]:nad[c]P+ oxidoreductase (A-specific), EC 1.3.1.10
   7-methyl-trans-oct-2-enoyl-ACP + H+ + NADPH -> 7-methyl-octanoyl-ACP + NADP+  (cytosol)
   MetaNetX MNXR27665

25. 7-methyl-octanoyl-ACPmalonyl-[acyl-carrier-protein] C-acyltransferase (decarboxylating), EC 2.3.1.41
   7-methyl-octanoyl-ACP + H+ + Malonyl-[acyl-carrier protein] -> 9-methyl-3-oxo-decanoyl-ACP + acyl carrier protein + CO2  (cytosol)
   Genes: ADH66_RS00205 and ADH66_RS00185
   MetaNetX MNXR47563

26. 9-methyl-3-oxo-decanoyl-ACPNADP+ oxidoreductase, EC 1.1.1.100
   9-methyl-3-oxo-decanoyl-ACP + H+ + NADPH <-> 9-methyl-3-hydroxy-decanoyl-ACP + NADP+  (cytosol)
   Genes: ADH66_RS00365 or ADH66_RS00190
   MetaNetX MNXR27667

27. 9-methyl-3-hydroxy-decanoyl-ACP hydro-lyase, EC 4.2.1.59
   9-methyl-3-hydroxy-decanoyl-ACP -> 9-methyl-trans-dec-2-enoyl-ACP + H2O  (cytosol)
   MetaNetX MNXR27668

28. 9-methyl-trans-dec-2-enoyl-ACPNAD+ oxidoreductase (A-specific), EC 1.3.1.9
   9-methyl-trans-dec-2-enoyl-ACP + H+ + NADH -> 9-methyl-decanoyl-ACP + NAD+  (cytosol)
   MetaNetX MNXR27715

29. 9-methyl-decanoyl-ACPmalonyl-[acyl-carrier-protein] C-acyltransferase (decarboxylating), EC 2.3.1.41
   9-methyl-decanoyl-ACP + H+ + Malonyl-[acyl-carrier protein] -> 11-methyl-3-oxo-dodecanoyl-ACP + acyl carrier protein + CO2  (cytosol)
   Genes: ADH66_RS00205 and ADH66_RS00185
   MetaNetX MNXR47564

30. 11-methyl-3-oxo-dodecanoyl-ACPNADP+ oxidoreductase, EC 1.1.1.100
   11-methyl-3-oxo-dodecanoyl-ACP + H+ + NADPH <-> 11-methyl-3-hydroxy-dodecanoyl-ACP + NADP+  (cytosol)
   Genes: ADH66_RS00365 or ADH66_RS00190
   MetaNetX MNXR27671

31. 11-methyl-3-hydroxy-dodecanoyl-ACP hydro-lyase, EC 4.2.1.59
   11-methyl-3-hydroxy-dodecanoyl-ACP -> 11-methyl-trans-dodec-2-enoyl-ACP + H2O  (cytosol)
   MetaNetX MNXR27672

32. 11-methyl-trans-dodec-2-enoyl-ACPNAD+ oxidoreductase (A-specific), EC 1.3.1.9
   11-methyl-trans-dodec-2-enoyl-ACP + H+ + NADH -> 11-methyl-dodecanoyl-ACP + NAD+  (cytosol)
   MetaNetX MNXR27716

33. 11-methyl-dodecanoyl-ACPmalonyl-[acyl-carrier-protein] C-acyltransferase (decarboxylating), EC 2.3.1.41
   11-methyl-dodecanoyl-ACP + H+ + Malonyl-[acyl-carrier protein] -> 13-methyl-3-oxo-tetra-decanoyl-ACP + acyl carrier protein + CO2  (cytosol)
   Genes: ADH66_RS00185 and ADH66_RS00205
   MetaNetX MNXR47565

34. 13-methyl-3-oxo-tetra-decanoyl-ACPNADP+ oxidoreductase, EC 1.1.1.100
   13-methyl-3-oxo-tetra-decanoyl-ACP + H+ + NADPH <-> 13-methyl-3-hydroxy-tetra-decanoyl-ACP + NADP+  (cytosol)
   Genes: ADH66_RS00365 or ADH66_RS00190
   MetaNetX MNXR27675

35. 13-methyl-3-hydroxy-tetra-decanoyl-ACP hydro-lyase, EC 4.2.1.59
   13-methyl-3-hydroxy-tetra-decanoyl-ACP -> 13-methyl-trans-tetra-dec-2-enoyl-ACP + H2O  (cytosol)
   MetaNetX MNXR27676

36. 13-methyl-trans-tetra-dec-2-enoyl-ACPNAD+ oxidoreductase (A-specific), EC 1.3.1.9
   13-methyl-trans-tetra-dec-2-enoyl-ACP + H+ + NADH -> 13-methyl-tetra-decanoyl-ACP + NAD+  (cytosol)
   MetaNetX MNXR27717

37. 13-methyl-tetra-decanoyl-ACPmalonyl-[acyl-carrier-protein] C-acyltransferase (decarboxylating), EC 2.3.1.41
   13-methyl-tetra-decanoyl-ACP + H+ + Malonyl-[acyl-carrier protein] -> 15-methyl-3-oxo-hexa-decanoyl-ACP + acyl carrier protein + CO2  (cytosol)
   Genes: ADH66_RS00185 and ADH66_RS00205
   MetaNetX MNXR47566

38. 15-methyl-3-oxo-hexa-decanoyl-ACPNADP+ oxidoreductase, EC 1.1.1.100
   15-methyl-3-oxo-hexa-decanoyl-ACP + H+ + NADPH <-> 15-methyl-3-hydroxy-hexa-decanoyl-ACP + NADP+  (cytosol)
   Genes: ADH66_RS00365 or ADH66_RS00190
   MetaNetX MNXR27679

39. 15-methyl-3-hydroxy-hexa-decanoyl-ACP hydro-lyase, EC 4.2.1.59
   15-methyl-3-hydroxy-hexa-decanoyl-ACP -> 15-methyl-trans-hexa-dec-2-enoyl-ACP + H2O  (cytosol)
   MetaNetX MNXR27680

40. 15-methyl-trans-hexa-dec-2-enoyl-ACPNAD+ oxidoreductase (A-specific), EC 1.3.1.9
   15-methyl-trans-hexa-dec-2-enoyl-ACP + H+ + NADH -> 15-methyl-hexa-decanoyl-ACP + NAD+  (cytosol)
   MetaNetX MNXR27718

41. 4-methyl-3-oxo-hexanoyl-ACPmalonyl-[acyl-carrier-protein] C-acyltransferase (decarboxylating), EC 2.3.1.41
   2-methylbutanoyl-ACP,2-methylbutyryl-ACP + H+ + Malonyl-[acyl-carrier protein] -> 4-methyl-3-oxo-hexanoyl-ACP + acyl carrier protein + CO2  (cytosol)
   Genes: ADH66_RS00185 and ADH66_RS00205
   MetaNetX MNXR47554

42. 4-methyl-3-oxo-hexanoyl-ACPNADP+ oxidoreductase, EC 1.1.1.100
   4-methyl-3-oxo-hexanoyl-ACP + H+ + NADPH <-> 4-methyl-3-hydroxy-hexanoyl-ACP + NADP+  (cytosol)
   Genes: ADH66_RS00365 or ADH66_RS00190
   MetaNetX MNXR27634

43. 4-methyl-3-hydroxy-hexanoyl-ACP hydro-lyase, EC 4.2.1.59
   4-methyl-3-hydroxy-hexanoyl-ACP -> 4-methyl-trans-hex-2-enoyl-ACP + H2O  (cytosol)
   MetaNetX MNXR27635

44. 4mthex2eACP[c][e]:nad[c]P+ oxidoreductase (A-specific), EC 1.3.1.10
   4-methyl-trans-hex-2-enoyl-ACP + H+ + NADPH -> 4-methyl-hexanoyl-ACP + NADP+  (cytosol)
   MetaNetX MNXR27636

45. 4-methyl-hexanoyl-ACPmalonyl-[acyl-carrier-protein] C-acyltransferase (decarboxylating), EC 2.3.1.41
   4-methyl-hexanoyl-ACP + H+ + Malonyl-[acyl-carrier protein] -> 6-methyl-3-oxo-octanoyl-ACP + acyl carrier protein + CO2  (cytosol)
   Genes: ADH66_RS00185 and ADH66_RS00205
   MetaNetX MNXR47555

46. 6-methyl-3-oxo-octanoyl-ACPNADP+ oxidoreductase, EC 1.1.1.100
   6-methyl-3-oxo-octanoyl-ACP + H+ + NADPH <-> 6-methyl-3-hydroxy-octanoyl-ACP + NADP+  (cytosol)
   Genes: ADH66_RS00190 or ADH66_RS00365
   MetaNetX MNXR27638

47. 6-methyl-3-hydroxy-octanoyl-ACP hydro-lyase, EC 4.2.1.59
   6-methyl-3-hydroxy-octanoyl-ACP -> 6-methyl-trans-oct-2-enoyl-ACP + H2O  (cytosol)
   MetaNetX MNXR27639

48. 6mtoct2eACP[c][e]:nad[c]P+ oxidoreductase (A-specific), EC 1.3.1.10
   6-methyl-trans-oct-2-enoyl-ACP + H+ + NADPH -> 6-methyl-octanoyl-ACP + NADP+  (cytosol)
   MetaNetX MNXR27640

49. 6-methyl-octanoyl-ACPmalonyl-[acyl-carrier-protein] C-acyltransferase (decarboxylating), EC 2.3.1.41
   6-methyl-octanoyl-ACP + H+ + Malonyl-[acyl-carrier protein] -> 8-methyl-3-oxo-decanoyl-ACP + acyl carrier protein + CO2  (cytosol)
   Genes: ADH66_RS00205 and ADH66_RS00185
   MetaNetX MNXR47556

50. 8-methyl-3-oxo-decanoyl-ACPNADP+ oxidoreductase, EC 1.1.1.100
   8-methyl-3-oxo-decanoyl-ACP + H+ + NADPH <-> 8-methyl-3-hydroxy-decanoyl-ACP + NADP+  (cytosol)
   Genes: ADH66_RS00190 or ADH66_RS00365
   MetaNetX MNXR27642

51. 8-methyl-3-hydroxy-decanoyl-ACP hydro-lyase, EC 4.2.1.59
   8-methyl-3-hydroxy-decanoyl-ACP -> 8-methyl-trans-dec-2-enoyl-ACP + H2O  (cytosol)
   MetaNetX MNXR27643

52. 8mtdec2eACP[c][e]:nad[c]P+ oxidoreductase (A-specific), EC 1.3.1.10
   8-methyl-trans-dec-2-enoyl-ACP + H+ + NADPH -> 8-methyl-decanoyl-ACP + NADP+  (cytosol)
   MetaNetX MNXR27644

53. 8-methyl-decanoyl-ACPmalonyl-[acyl-carrier-protein] C-acyltransferase (decarboxylating), EC 2.3.1.41
   8-methyl-decanoyl-ACP + H+ + Malonyl-[acyl-carrier protein] -> 10-methyl-3-oxo-dodecanoyl-ACP + acyl carrier protein + CO2  (cytosol)
   Genes: ADH66_RS00185 and ADH66_RS00205
   MetaNetX MNXR47557

54. 10-methyl-3-oxo-dodecanoyl-ACPNADP+ oxidoreductase, EC 1.1.1.100
   10-methyl-3-oxo-dodecanoyl-ACP + H+ + NADPH <-> 10-methyl-3-hydroxy-dodecanoyl-ACP + NADP+  (cytosol)
   Genes: ADH66_RS00365 or ADH66_RS00190
   MetaNetX MNXR27646

55. 10-methyl-3-hydroxy-dodecanoyl-ACP hydro-lyase, EC 4.2.1.59
   10-methyl-3-hydroxy-dodecanoyl-ACP -> 10-methyl-trans-dodec-2-enoyl-ACP + H2O  (cytosol)
   MetaNetX MNXR27647

56. 10mtddec2eACP[c][e]:nad[c]P+ oxidoreductase (A-specific), EC 1.3.1.10
   10-methyl-trans-dodec-2-enoyl-ACP + H+ + NADPH -> 10-methyl-dodecanoyl-ACP + NADP+  (cytosol)
   MetaNetX MNXR27648

57. 10-methyl-dodecanoyl-ACPmalonyl-[acyl-carrier-protein] C-acyltransferase (decarboxylating), EC 2.3.1.41
   10-methyl-dodecanoyl-ACP + H+ + Malonyl-[acyl-carrier protein] -> 12-methyl-3-oxo-tetra-decanoyl-ACP + acyl carrier protein + CO2  (cytosol)
   Genes: ADH66_RS00185 and ADH66_RS00205
   MetaNetX MNXR47558

58. 12-methyl-3-oxo-tetra-decanoyl-ACPNADP+ oxidoreductase, EC 1.1.1.100
   12-methyl-3-oxo-tetra-decanoyl-ACP + H+ + NADPH <-> 12-methyl-3-hydroxy-tetra-decanoyl-ACP + NADP+  (cytosol)
   Genes: ADH66_RS00190 or ADH66_RS00365
   MetaNetX MNXR27650

59. 12-methyl-3-hydroxy-tetra-decanoyl-ACP hydro-lyase, EC 4.2.1.59
   12-methyl-3-hydroxy-tetra-decanoyl-ACP -> 12-methyl-trans-tetra-dec-2-enoyl-ACP + H2O  (cytosol)
   MetaNetX MNXR27651

60. 12mtmrs2eACP[c][e]:nad[c]P+ oxidoreductase (A-specific), EC 1.3.1.10
   12-methyl-trans-tetra-dec-2-enoyl-ACP + H+ + NADPH -> 12-methyl-tetra-decanoyl-ACP + NADP+  (cytosol)
   MetaNetX MNXR27652

61. 12-methyl-tetra-decanoyl-ACPmalonyl-[acyl-carrier-protein] C-acyltransferase (decarboxylating), EC 2.3.1.41
   12-methyl-tetra-decanoyl-ACP + H+ + Malonyl-[acyl-carrier protein] -> 14-methyl-3-oxo-hexa-decanoyl-ACP + acyl carrier protein + CO2  (cytosol)
   Genes: ADH66_RS00185 and ADH66_RS00205
   MetaNetX MNXR47559

62. 14-methyl-3-oxo-hexa-decanoyl-ACPNADP+ oxidoreductase, EC 1.1.1.100
   14-methyl-3-oxo-hexa-decanoyl-ACP + H+ + NADPH <-> 14-methyl-3-hydroxy-hexa-decanoyl-ACP + NADP+  (cytosol)
   Genes: ADH66_RS00365 or ADH66_RS00190
   MetaNetX MNXR27654

63. 14-methyl-3-hydroxy-hexa-decanoyl-ACP hydro-lyase, EC 4.2.1.59
   14-methyl-3-hydroxy-hexa-decanoyl-ACP -> 14-methyl-trans-hexa-dec-2-enoyl-ACP + H2O  (cytosol)
   MetaNetX MNXR27655

64. 14mtpalm2eACP[c][e]:nad[c]P+ oxidoreductase (A-specific), EC 1.3.1.10
   14-methyl-trans-hexa-dec-2-enoyl-ACP + H+ + NADPH -> 14-methyl-hexa-decanoyl-ACP + NADP+  (cytosol)
   MetaNetX MNXR27656

65. 4-methyl-pentanoyl-ACPmalonyl-[acyl-carrier-protein] C-acyltransferase (decarboxylating), EC 2.3.1.41
   4-methyl-pentanoyl-ACP + H+ + Malonyl-[acyl-carrier protein] -> 6-methyl-3-oxo-heptanoyl-ACP + acyl carrier protein + CO2  (cytosol)
   Genes: ADH66_RS00185 and ADH66_RS00205
   MetaNetX MNXR47569

66. 6-methyl-3-oxo-heptanoyl-ACPNADP+ oxidoreductase, EC 1.1.1.100
   6-methyl-3-oxo-heptanoyl-ACP + H+ + NADPH <-> 6-methyl-3-hydroxy-heptanoyl-ACP + NADP+  (cytosol)
   Genes: ADH66_RS00190 or ADH66_RS00365
   MetaNetX MNXR27688

67. 3-oxoacyl-[acyl-carrier-protein] synthase (n-C6:0), EC 2.3.1.41
   Butyryl-ACP (n-C4:0ACP) + H+ + Malonyl-[acyl-carrier protein] -> 3-Oxohexanoyl-[acyl-carrier protein] + acyl carrier protein + CO2  (cytosol)
   Genes: ADH66_RS00205 and ADH66_RS00185
   MetaNetX MNXR81385

68. 3-oxoacyl-[acyl-carrier-protein] reductase (n-C6:0), EC 1.1.1.100
   3-Oxohexanoyl-[acyl-carrier protein] + H+ + NADPH <-> (R)-3-Hydroxyhexanoyl-[acyl-carrier protein] + NADP+  (cytosol)
   Genes: ADH66_RS00190 or ADH66_RS00365
   MetaNetX MNXR68190

69. 6-methyl-heptanoyl-ACPmalonyl-[acyl-carrier-protein] C-acyltransferase (decarboxylating), EC 2.3.1.41
   6-methyl-heptanoyl-ACP + H+ + Malonyl-[acyl-carrier protein] -> 8-methyl-3-oxo-nonanoyl-ACP + acyl carrier protein + CO2  (cytosol)
   Genes: ADH66_RS00205 and ADH66_RS00185
   MetaNetX MNXR47570

70. 8-methyl-3-oxo-nonanoyl-ACPNADP+ oxidoreductase, EC 1.1.1.100
   8-methyl-3-oxo-nonanoyl-ACP + H+ + NADPH <-> 8-methyl-3-hydroxy-nonanoyl-ACP + NADP+  (cytosol)
   Genes: ADH66_RS00365 or ADH66_RS00190
   MetaNetX MNXR27692

71. 3-oxoacyl-[acyl-carrier-protein] synthase (n-C8:0), EC 2.3.1.41
   H+ + Hexanoyl-ACP (n-C6:0ACP) + Malonyl-[acyl-carrier protein] -> 3-Oxooctanoyl-[acyl-carrier protein] + acyl carrier protein + CO2  (cytosol)
   Genes: ADH66_RS00205 and ADH66_RS00185
   MetaNetX MNXR81386

72. 3-oxoacyl-[acyl-carrier-protein] reductase (n-C8:0), EC 1.1.1.100
   3-Oxooctanoyl-[acyl-carrier protein] + H+ + NADPH <-> (R)-3-Hydroxyoctanoyl-[acyl-carrier protein] + NADP+  (cytosol)
   Genes: ADH66_RS00190 or ADH66_RS00365
   MetaNetX MNXR68191

73. 8-methyl-nonanoyl-ACPmalonyl-[acyl-carrier-protein] C-acyltransferase (decarboxylating), EC 2.3.1.41
   8-methyl-nonanoyl-ACP + H+ + Malonyl-[acyl-carrier protein] -> 10-methyl-3-oxo-undecanoyl-ACP + acyl carrier protein + CO2  (cytosol)
   Genes: ADH66_RS00185 and ADH66_RS00205
   MetaNetX MNXR47571

74. 10-methyl-3-oxo-undecanoyl-ACPNADP+ oxidoreductase, EC 1.1.1.100
   10-methyl-3-oxo-undecanoyl-ACP + H+ + NADPH <-> 10-methyl-3-hydroxy-undecanoyl-ACP + NADP+  (cytosol)
   Genes: ADH66_RS00190 or ADH66_RS00365
   MetaNetX MNXR27696

75. Fatty-Acid- Coenzyme A Ligase (Tetradecanoate), EC 6.2.1.3
   ATP + CoA + tetradecanoate (n-C14:0) -> AMP + Diphosphate + Tetradecanoyl-CoA (n-C14:0CoA)  (cytosol)
   Genes: ADH66_RS04055

76. C160 Fatty Acid Activation, EC 6.2.1.3
   ATP + CoA + Hexadecanoate (n-C16:0) -> AMP + Palmitoyl-CoA (n-C16:0CoA) + Diphosphate  (cytosol)
   Genes: ADH66_RS04055

77. Fatty-Acid- Coenzyme A Ligase (Hexadecenoate)
   ATP + CoA + Hexadecenoate (n-C16:1) <-> AMP + Hexadecenoyl-CoA (n-C16:1CoA) + Diphosphate  (cytosol)
   Genes: ADH66_RS04055
   MetaNetX MNXR99156

78. C180 Fatty Acid Activation, EC 6.2.1.3
   ATP + CoA + octadecanoate (n-C18:0) -> AMP + Diphosphate + Stearoyl-CoA (n-C18:0CoA)  (cytosol)
   Genes: ADH66_RS04055

79. C181 Fatty Acid Activation, EC 6.2.1.3
   ATP + CoA + octadecenoate (n-C18:1) -> AMP + Octadecenoyl-CoA (n-C18:1CoA) + Diphosphate  (cytosol)
   Genes: ADH66_RS04055

80. fatty-acid--CoA ligase (ANTEISO15), EC 6.2.1.3
   ATP + CoA + Fatty acid (Anteiso-C15:0) <-> fa4coa,Anteiso-C15:0 CoA Anteisopentadecanoyl-CoA + AMP + Diphosphate  (cytosol)
   Genes: ADH66_RS04055
   MetaNetX MNXR27602

81. fatty-acid--CoA ligase (ANTEISO17), EC 6.2.1.3
   ATP + CoA + Fatty acid (Anteiso-C17:0) <-> fa12coa,Anteiso-C17:0 CoA Anteisoheptadecanoyl-CoA + AMP + Diphosphate  (cytosol)
   Genes: ADH66_RS04055
   MetaNetX MNXR27605

82. fatty-acid--CoA ligase (ISO14), EC 6.2.1.3
   ATP + CoA + Fatty acid (Iso-C14:0) <-> AMP + fa1coa,Iso-C14:0 CoA Isotetradecanoyl-CoA + Diphosphate  (cytosol)
   Genes: ADH66_RS04055
   MetaNetX MNXR27601

83. fatty-acid--CoA ligase (ISO15), EC 6.2.1.3
   ATP + CoA + Fatty acid (Iso-C15:0) <-> AMP + fa3coa,Iso-C15:0 CoA Isopentadecanoyl-CoA + Diphosphate  (cytosol)
   Genes: ADH66_RS04055
   MetaNetX MNXR27603

84. fatty-acid--CoA ligase (ISO16), EC 6.2.1.3
   ATP + CoA + Fatty acid (iso-C16:0) <-> AMP + fa6coa,Iso-C16:0 CoA Isohexadecanoyl-CoA + Diphosphate  (cytosol)
   Genes: ADH66_RS04055
   MetaNetX MNXR27604

85. fatty-acid--CoA ligase (ISO17), EC 6.2.1.3
   ATP + CoA + Fatty acid (Iso-C17:0) <-> AMP + fa11coa, Iso-C17:0 CoA Isoheptadecanoyl-CoA + Diphosphate  (cytosol)
   Genes: ADH66_RS04055
   MetaNetX MNXR27606

86. beta-ketoacyl-ACP synthase, EC 2.3.1.41
   Acetyl-ACP + H+ + Malonyl-[acyl-carrier protein] -> acyl carrier protein + Acetoacetyl-ACP + CO2  (cytosol)
   Genes: ADH66_RS00185 and ADH66_RS00205
   MetaNetX MNXR83172

87. 3-oxoacyl-[acyl-carrier-protein] reductase (n-C4:0), EC 1.1.1.100
   Acetoacetyl-ACP + H+ + NADPH <-> (3R)-3-Hydroxyacyl-[acyl-carrier protein] + NADP+  (cytosol)
   Genes: ADH66_RS00365 or ADH66_RS00190
   MetaNetX MNXR74285

Subsystem: Fatty acid synthesis